Urea cycle in Aspergillus nomiae NRRL 13137

Class: Nitrogen metabolism. Proteins placed by automatic annotation (unreviewed entries).

Sub-pathway: L-ornithine and urea from L-arginine
Step 1 of 1: arginase (EC 3.5.3.1). Genes: ANOM_006245 (A0A0L1J3S8)
  L-arginine + H2O = urea + L-ornithine [RHEA:20569]
